# Lipopolysaccharide biosynthesis - Alteromonas naphthalenivorans
KEGG pathway alt00540
Organism: Alteromonas naphthalenivorans (Prokaryotes > Bacteria > other Gammaproteobacteria > Alteromonas)
Derived from the reference map by orthology, which does not show that the pathway is active here.
Class: Metabolism > Glycan biosynthesis and metabolism

## KDO2-lipid A biosynthesis, Raetz pathway, LpxL-LpxM type (module M00060, partly present)
Step 1: UDP-N-acetyl-alpha-D-glucosamine => UDP-3-O-(3-hydroxytetradecanoyl)-N-acetylglucosamine. (3R)-3-Hydroxytetradecanoyl-[acyl-carrier protein] + UDP-N-acetyl-alpha-D-glucosamine <=> Acyl-carrier protein + UDP-3-O-(3-hydroxytetradecanoyl)-N-acetylglucosamine (R04567, EC 2.3.1.129). Catalysed by UDP-N-acetylglucosamine acyltransferase: ambt_13650.
Step 2: UDP-3-O-(3-hydroxytetradecanoyl)-N-acetylglucosamine => UDP-3-O-(3-hydroxytetradecanoyl)-D-glucosamine. UDP-3-O-(3-hydroxytetradecanoyl)-N-acetylglucosamine + H2O <=> UDP-3-O-(3-hydroxytetradecanoyl)-D-glucosamine + Acetate (R04587, EC 3.5.1.108). Catalysed by UDP-3-O-[3-hydroxymyristoyl] N-acetylglucosamine deacetylase: lpxC (ambt_02235).
Step 3: UDP-3-O-(3-hydroxytetradecanoyl)-D-glucosamine => UDP-2,3-bis(3-hydroxytetradecanoyl)glucosamine. UDP-3-O-(3-hydroxytetradecanoyl)-D-glucosamine + (3R)-3-Hydroxytetradecanoyl-[acyl-carrier protein] <=> UDP-2,3-bis(3-hydroxytetradecanoyl)glucosamine + Acyl-carrier protein (R04550, EC 2.3.1.191). Catalysed by UDP-3-O-[3-hydroxymyristoyl] glucosamine N-acyltransferase: ambt_04340.
Step 4: UDP-2,3-bis(3-hydroxytetradecanoyl)glucosamine => Lipid X. UDP-2,3-bis(3-hydroxytetradecanoyl)glucosamine + H2O <=> UMP + Lipid X (R04549, EC 3.6.1.54). Catalysed by UDP-2,3-diacylglucosamine hydrolase: ambt_05185.
Step 5: UDP-2,3-bis(3-hydroxytetradecanoyl)glucosamine + Lipid X => Lipid A disaccharide. UDP-2,3-bis(3-hydroxytetradecanoyl)glucosamine + Lipid X <=> UDP + Lipid A disaccharide (R04606, EC 2.4.1.182). Catalysed by lipid-A-disaccharide synthase: ambt_13645.
Step 6: Lipid A disaccharide => 2,3,2'3'-Tetrakis(3-hydroxytetradecanoyl)-D-glucosaminyl-1,6-beta-D-glucosamine 1,4'-bisphosphate. ATP + Lipid A disaccharide <=> ADP + 2,3,2'3'-Tetrakis(3-hydroxytetradecanoyl)-D-glucosaminyl-1,6-beta-D-glucosamine 1,4'-bisphosphate (R04657, EC 2.7.1.130). Catalysed by tetraacyldisaccharide 4'-kinase: ambt_07490.
Step 7: 2,3,2'3'-Tetrakis(3-hydroxytetradecanoyl)-D-glucosaminyl-1,6-beta-D-glucosamine 1,4'-bisphosphate => 3-Deoxy-D-manno-octulosonyl-lipid IV(A). 2,3,2'3'-Tetrakis(3-hydroxytetradecanoyl)-D-glucosaminyl-1,6-beta-D-glucosamine 1,4'-bisphosphate + CMP-3-deoxy-D-manno-octulosonate <=> 3-Deoxy-D-manno-octulosonyl-lipid IV(A) + CMP (R04658, EC 2.4.99.12). Catalysed by 3-deoxy-D-manno-octulosonic-acid transferase: ambt_16480.
Step 8: 3-Deoxy-D-manno-octulosonyl-lipid IV(A) => KDO2-lipid IVA. 3-Deoxy-D-manno-octulosonyl-lipid IV(A) + CMP-3-deoxy-D-manno-octulosonate <=> KDO2-lipid IVA + CMP (R05074, EC 2.4.99.13). Catalysed by 3-deoxy-D-manno-octulosonic-acid transferase: ambt_16480.
Step 9: KDO2-lipid IVA => Lauroyl-KDO2-lipid IV(A). Dodecanoyl-[acyl-carrier protein] + KDO2-lipid IVA <=> Lauroyl-KDO2-lipid IV(A) + Acyl-carrier protein (R05146, EC 2.3.1.241). Catalysed by Kdo2-lipid IVA lauroyltransferase/acyltransferase: ambt_03515, ambt_21275.
Step 10: Lauroyl-KDO2-lipid IV(A) => KDO2-lipid A. Reaction R05075. No gene is listed for this step.

## Further reactions
4'-Dephosphorylated 1-PEtN-KDO-lipid A => H. pylori KDO-lipid A. 4'-Dephosphorylated 1-PEtN-KDO-lipid A + H2O <=> H. pylori KDO-lipid A + (R)-3-(Tetradecanoyloxy)hexadecanoic acid (R12204, EC 3.1.1.-). Catalysed by lipid A 3-O-deacylase: ambt_20925.
Lipid IVB => Deacyl-lipid IVB. Lipid IVB + H2O <=> Deacyl-lipid IVB + (R)-3-Hydroxymyristic acid (R12198, EC 3.1.1.-). Catalysed by lipid A 3-O-deacylase: ambt_14870, ambt_18820.
2,3,2'3'-Tetrakis(3-hydroxytetradecanoyl)-D-glucosaminyl-1,6-beta-D-glucosamine 1,4'-bisphosphate => Deacyl-lipid IVA. 2,3,2'3'-Tetrakis(3-hydroxytetradecanoyl)-D-glucosaminyl-1,6-beta-D-glucosamine 1,4'-bisphosphate + H2O <=> Deacyl-lipid IVA + (R)-3-Hydroxymyristic acid (R12199, EC 3.1.1.-). Catalysed by lipid A 3-O-deacylase: ambt_14870, ambt_18820.
3-Deoxy-D-manno-octulosonyl-lipid IV(A) => 4-O-Phospho-alpha-Kdo-(2->6)-lipid IVA. 3-Deoxy-D-manno-octulosonyl-lipid IV(A) + ATP <=> 4-O-Phospho-alpha-Kdo-(2->6)-lipid IVA + ADP (R09767, EC 2.7.1.166). Catalysed by 3-deoxy-D-manno-octulosonic acid kinase: ambt_18695.
KDO2-lipid A => 3'-O-Deacylated KDO2-lipid A. KDO2-lipid A + H2O <=> 3'-O-Deacylated KDO2-lipid A + (R)-3-(Tetradecanoyloxy)tetradecanoic acid (R12196, EC 3.1.1.-). Catalysed by lipid A 3-O-deacylase: ambt_20925.
D-Arabinose 5-phosphate => 3-Deoxy-D-manno-octulosonate 8-phosphate. 3-Deoxy-D-manno-octulosonate 8-phosphate + Orthophosphate <=> Phosphoenolpyruvate + D-Arabinose 5-phosphate + H2O (R03254, EC 2.5.1.55). Catalysed by 2-dehydro-3-deoxyphosphooctonate aldolase (KDO 8-P synthase): ambt_11140.
3-Deoxy-D-manno-octulosonate 8-phosphate => 3-Deoxy-D-manno-octulosonate. 3-Deoxy-D-manno-octulosonate 8-phosphate + H2O <=> 3-Deoxy-D-manno-octulosonate + Orthophosphate (R03350, EC 3.1.3.45). Catalysed by 3-deoxy-D-manno-octulosonate 8-phosphate phosphatase (KDO 8-P phosphatase): ambt_14585.
3-Deoxy-D-manno-octulosonate => CMP-3-deoxy-D-manno-octulosonate. CTP + 3-Deoxy-D-manno-octulosonate <=> Diphosphate + CMP-3-deoxy-D-manno-octulosonate (R03351, EC 2.7.7.38). Catalysed by 3-deoxy-manno-octulosonate cytidylyltransferase (CMP-KDO synthetase): ambt_07500.
D-glycero-beta-D-manno-Heptose 7-phosphate => D-glycero-beta-D-manno-Heptose 1,7-bisphosphate. ATP + D-glycero-beta-D-manno-Heptose 7-phosphate <=> ADP + D-glycero-beta-D-manno-Heptose 1,7-bisphosphate (R05646, EC 2.7.1.167). Catalysed by D-beta-D-heptose 7-phosphate kinase / D-beta-D-heptose 1-phosphate adenosyltransferase: ambt_03540.
D-glycero-beta-D-manno-Heptose 1,7-bisphosphate => D-glycero-beta-D-manno-Heptose 1-phosphate. D-glycero-beta-D-manno-Heptose 1,7-bisphosphate + H2O <=> D-glycero-beta-D-manno-Heptose 1-phosphate + Orthophosphate (R05647, EC 3.1.3.82). Catalysed by D-glycero-D-manno-heptose 1,7-bisphosphate phosphatase: ambt_07765.
D-glycero-beta-D-manno-Heptose 1-phosphate => ADP-D-glycero-beta-D-manno-heptose. ATP + D-glycero-beta-D-manno-Heptose 1-phosphate <=> Diphosphate + ADP-D-glycero-beta-D-manno-heptose (R05644, EC 2.7.7.70). Catalysed by D-beta-D-heptose 7-phosphate kinase / D-beta-D-heptose 1-phosphate adenosyltransferase: ambt_03540.
D-glycero-alpha-D-manno-Heptose 1,7-bisphosphate => D-glycero-alpha-D-manno-Heptose 1-phosphate. D-glycero-alpha-D-manno-Heptose 1,7-bisphosphate + H2O <=> D-glycero-alpha-D-manno-Heptose 1-phosphate + Orthophosphate (R09771, EC 3.1.3.83). Catalysed by D-glycero-D-manno-heptose 1,7-bisphosphate phosphatase: ambt_07765.
Octadecanoyl-[acyl-carrier protein] + H. pylori KDO2-lipid IVA <=> Stearoyl-KDO2-lipid IVA + Acyl-carrier protein (R12193, EC 2.3.1.-). Catalysed by Kdo2-lipid IVA lauroyltransferase/acyltransferase: ambt_03515, ambt_21275.
D-Arabinose 5-phosphate <=> D-Ribulose 5-phosphate (R01530, EC 5.3.1.13). Catalysed by arabinose-5-phosphate isomerase: ambt_14580.
3-Deoxy-D-manno-octulosonyl-lipid IV(A) + CMP-3-deoxy-D-manno-octulosonate <=> Di[3-deoxy-D-manno-octulosonyl]-lipid IV(A) + CMP (R06285, EC 2.4.99.13). Catalysed by 3-deoxy-D-manno-octulosonic-acid transferase: ambt_16480.

## Other genes on the map
ambt_16485: lipopolysaccharide heptosyltransferase-1 [K02841; EC 2.4.99.23]
